MapMan bin: Solute transport > channels > mechanosensitive cation channel (MCA)
Species: Malus domestica
Database: MapMan bin assignment (PLAZA 5.0)
Identifier: 24.3.6
Parent bin: Solute transport > channels

Genes assigned to this bin (3):
- MD07G1226300
- MD02G1127400
- MD15G1241400
